L-proline biosynthesis in Polaribacter glomeratus

Class: Amino-acid biosynthesis. Proteins placed by automatic annotation (unreviewed entries).

Sub-pathway: L-glutamate 5-semialdehyde from L-glutamate
Step 1 of 2: glutamate 5-kinase (EC 2.7.2.11). Genes: proB (BTO16_05575, A0A2S7WWV6), proB (BTO16_06315, A0A2S7WXS7)
  L-glutamate + ATP = L-glutamyl 5-phosphate + ADP [RHEA:14877]
Step 2 of 2: glutamate-5-semialdehyde dehydrogenase (EC 1.2.1.41). Genes: proA (BTO16_05570, A0A2S7WXN5), proA (BTO16_06320, A0A2S7WXZ9)
  L-glutamate 5-semialdehyde + phosphate + NADP(+) = L-glutamyl 5-phosphate + NADPH + H(+) [RHEA:19541]

Sub-pathway: L-proline from L-glutamate 5-semialdehyde
Step 1 of 1: pyrroline-5-carboxylate reductase (EC 1.5.1.2). Genes: proC (BTO16_06310, A0A2S7WX79), proC (BTO16_05560, A0A2S7WXE0)
  L-proline + NAD(+) = (S)-1-pyrroline-5-carboxylate + NADH + 2 H(+) [RHEA:14105]
  L-proline + NADP(+) = (S)-1-pyrroline-5-carboxylate + NADPH + 2 H(+) [RHEA:14109]

Not placed at a step:
Other members. Genes: BTO16_03920 (A0A2S7WW34)
